Glycerophospholipid metabolism in Chroogloeocystis siderophila 5 2 s c 1
Subsystem of EMBL GEMs Chroogloeocystis siderophila 5 2 s c 1, a genome-scale metabolic model of Chroogloeocystis siderophila 5 2 s c 1. It holds 103 reactions and 14 genes.
The model file names no subsystems; reactions are grouped by the subsystem or pathway that their identifiers have in BiGG, VMH, KEGG or MetaCyc, so a group may be only a fragment of its pathway.

reaction | equation | compartment | EC | gene rule | PMID
Acyl-(acyl carrier protein):phosphate acyltransferase (C12:0) | Dodecanoyl-ACP (n-C12:0ACP) + H+ + Phosphate → Acyl carrier protein + Dodecanoly-phosphate (n-C12:0) | cytosol | - | WP_073547873.1 | -
Acylphosphatase (C12:0) | Dodecanoly-phosphate (n-C12:0) + H2O → Dodecanoate (n-C12:0) + 2 H+ + Phosphate | cytosol | - | WP_073549404.1 | -
2-acyl-glycerophospho-ethanolamine acyltransferase (n-C12:0) | 2-Acyl-sn-glycero-3-phosphoethanolamine (n-C12:0) + ATP + Dodecanoate (n-C12:0) → AMP + Phosphatidylethanolamine (didodecanoyl, n-C12:0) + Diphosphate | cytosol | - | WP_073551529.1 | -
2-acyl-glycerophospho-glycerol acyltransferase (n-C12:0) | 2-Acyl-sn-glycero-3-phosphoglycerol (n-C12:0) + ATP + Dodecanoate (n-C12:0) → AMP + Phosphatidylglycerol (didodecanoyl, n-C12:0) + Diphosphate | cytosol | - | WP_073551529.1 | -
Acyl-(acyl carrier protein):phosphate acyltransferase (C14:0) | H+ + Myristoyl-ACP (n-C14:0ACP) + Phosphate → Acyl carrier protein + Tetradecanoyl-phosphate (n-C14:0) | cytosol | - | WP_073547873.1 | -
Acylphosphatase (C14:0) | H2O + Tetradecanoyl-phosphate (n-C14:0) → 2 H+ + Phosphate + Tetradecanoate (n-C14:0) | cytosol | - | WP_073549404.1 | -
2-acyl-glycerophospho-ethanolamine acyltransferase (n-C14:0) | 2-Acyl-sn-glycero-3-phosphoethanolamine (n-C14:0) + ATP + Tetradecanoate (n-C14:0) → AMP + Phosphatidylethanolamine (ditetradecanoyl, n-C14:0) + Diphosphate | cytosol | - | WP_073551529.1 | -
2-acyl-glycerophospho-glycerol acyltransferase (n-C14:0) | 2-Acyl-sn-glycero-3-phosphoglycerol (n-C14:0) + ATP + Tetradecanoate (n-C14:0) → AMP + Phosphatidylglycerol (ditetradecanoyl, n-C14:0) + Diphosphate | cytosol | - | WP_073551529.1 | -
Acyl-(acyl carrier protein):phosphate acyltransferase (C14:1) | H+ + Phosphate + Cis-tetradec-7-enoyl-[acyl-carrier protein] (n-C14:1) → Acyl carrier protein + Tetradecanoyl-phosphate (n-C14:1) | cytosol | - | WP_073547873.1 | -
Acylphosphatase (C14:1) | H2O + Tetradecanoyl-phosphate (n-C14:1) → 2 H+ + Phosphate + Tetradecenoate (n-C14:1) | cytosol | - | WP_073549404.1 | -
2-acyl-glycerophospho-glycerol acyltransferase (n-C14:1) | 2-Acyl-sn-glycero-3-phosphoglycerol (n-C14:1) + ATP + Tetradecenoate (n-C14:1) → AMP + Phosphatidylglycerol (ditetradec-7-enoyl, n-C14:1) + Diphosphate | cytosol | - | WP_073551529.1 | -
Acyl-(acyl carrier protein):phosphate acyltransferase (C16:0) | H+ + Palmitoyl-ACP (n-C16:0ACP) + Phosphate → Acyl carrier protein + Hexadecanoyl-phosphate (n-C16:0) | cytosol | - | WP_073547873.1 | -
Acylphosphatase (C16:0) | H2O + Hexadecanoyl-phosphate (n-C16:0) → 2 H+ + Hexadecanoate (n-C16:0) + Phosphate | cytosol | - | WP_073549404.1 | -
2-acyl-glycerophospho-ethanolamine acyltransferase (n-C16:0) | 2-Acyl-sn-glycero-3-phosphoethanolamine (n-C16:0) + ATP + Hexadecanoate (n-C16:0) → AMP + Phosphatidylethanolamine (dihexadecanoyl, n-C16:0) + Diphosphate | cytosol | 2.3.1.40 | WP_073551529.1 | -
2-acyl-glycerophospho-glycerol acyltransferase (n-C16:0) | 2-Acyl-sn-glycero-3-phosphoglycerol (n-C16:0) + ATP + Hexadecanoate (n-C16:0) → AMP + Phosphatidylglycerol (dihexadecanoyl, n-C16:0) + Diphosphate | cytosol | - | WP_073551529.1 | -
Acyl-(acyl carrier protein):phosphate acyltransferase (C16:1) | H+ + Cis-hexadec-9-enoyl-[acyl-carrier protein] (n-C16:1) + Phosphate → Acyl carrier protein + Hexadecanoyl-phosphate (n-C16:1) | cytosol | - | WP_073547873.1 | -
Acylphosphatase (C16:1) | H2O + Hexadecanoyl-phosphate (n-C16:1) → 2 H+ + Hexadecenoate (n-C16:1) + Phosphate | cytosol | - | WP_073549404.1 | -
2-acyl-glycerophospho-ethanolamine acyltransferase (n-C16:1) | 2-Acyl-sn-glycero-3-phosphoethanolamine (n-C16:1) + ATP + Hexadecenoate (n-C16:1) → AMP + Phosphatidylethanolamine (dihexadec-9enoyl, n-C16:1) + Diphosphate | cytosol | - | WP_073551529.1 | -
Acyl-(acyl carrier protein):phosphate acyltransferase (C18:0) | H+ + Octadecanoyl-ACP (n-C18:0ACP) + Phosphate → Acyl carrier protein + Octadecanoyl-phosphate (n-C18:0) | cytosol | - | WP_073547873.1 | -
Acylphosphatase (C18:0) | H2O + Octadecanoyl-phosphate (n-C18:0) → 2 H+ + Octadecanoate (n-C18:0) + Phosphate | cytosol | - | WP_073549404.1 | -
2-acyl-glycerophospho-ethanolamine acyltransferase (n-C18:0) | 2-Acyl-sn-glycero-3-phosphoethanolamine (n-C18:0) + ATP + Octadecanoate (n-C18:0) → AMP + Phosphatidylethanolamine (dioctadecanoyl, n-C18:0) + Diphosphate | cytosol | 2.3.1.40 | WP_073551529.1 | -
2-acyl-glycerophospho-glycerol acyltransferase (n-C18:0) | 2-Acyl-sn-glycero-3-phosphoglycerol (n-C18:0) + ATP + Octadecanoate (n-C18:0) → AMP + Phosphatidylglycerol (dioctadecanoyl, n-C18:0) + Diphosphate | cytosol | - | WP_073551529.1 | -
Acyl-(acyl carrier protein):phosphate acyltransferase (C18:1) | H+ + Cis-octadec-11-enoyl-[acyl-carrier protein] (n-C18:1) + Phosphate → Acyl carrier protein + Octadecanoyl-phosphate (n-C18:1) | cytosol | - | WP_073547873.1 | -
Acylphosphatase (C18:1) | H2O + Octadecanoyl-phosphate (n-C18:1) → 2 H+ + Octadecenoate (n-C18:1) + Phosphate | cytosol | - | WP_073549404.1 | -
2-acyl-glycerophospho-ethanolamine acyltransferase (n-C18:1) | 2-Acyl-sn-glycero-3-phosphoethanolamine (n-C18:1) + ATP + Octadecenoate (n-C18:1) → AMP + Phosphatidylethanolamine (dioctadec-11-enoyl, n-C18:1) + Diphosphate | cytosol | - | WP_073551529.1 | -
Diacylglycerol kinase (n-C14:1) | 1,2-Diacyl-sn-glycerol (ditetradec-7-enoyl, n-C14:1) + ATP → ADP + H+ + 1,2-ditetradec-7-enoyl-sn-glycerol 3-phosphate | cytosol | - | WP_073551215.1 | -
CDP-diacylglycerol synthetase (n-C14:1) | CTP + H+ + 1,2-ditetradec-7-enoyl-sn-glycerol 3-phosphate → CDP-1,2-ditetradec-7-enoylglycerol + Diphosphate | cytosol | 2.7.7.41 | - | -
Phosphatidylserine syntase (n-C14:1) | CDP-1,2-ditetradec-7-enoylglycerol + L-Serine → CMP + H+ + Phosphatidylserine (ditetradec-7-enoyl, n-C14:1) | cytosol | - | - | -
Phosphatidylserine decarboxylase (n-C14:1) | H+ + Phosphatidylserine (ditetradec-7-enoyl, n-C14:1) → CO2 + Phosphatidylethanolamine (ditetradec-7-enoyl, n-C14:1) | cytosol | - | - | -
Diacylglycerol kinase (n-C16:0) | 1,2-Diacyl-sn-glycerol (dihexadecanoyl, n-C16:0) + ATP → ADP + H+ + 1,2-dihexadecanoyl-sn-glycerol 3-phosphate | cytosol | 2.7.1.107 | WP_073550661.1 or WP_073551215.1 | -
CDP-diacylglycerol synthetase (n-C16:0) | CTP + H+ + 1,2-dihexadecanoyl-sn-glycerol 3-phosphate → CDP-1,2-dihexadecanoylglycerol + Diphosphate | cytosol | 2.7.7.41 | WP_073548921.1 | -
Phosphatidylglycerol synthase (n-C16:0) | CDP-1,2-dihexadecanoylglycerol + Glycerol 3-phosphate → CMP + H+ + Phosphatidylglycerophosphate (dihexadecanoyl, n-C16:0) | cytosol | 2.7.8.5 | WP_073548354.1 | -
Diacylglycerol kinase (n-C16:1) | 1,2-Diacyl-sn-glycerol (dihexadec-9-enoyl, n-C16:1) + ATP → ADP + H+ + 1,2-dihexadec-9-enoyl-sn-glycerol 3-phosphate | cytosol | - | WP_073550661.1 or WP_073551215.1 | -
CDP-diacylglycerol synthetase (n-C16:1) | CTP + H+ + 1,2-dihexadec-9-enoyl-sn-glycerol 3-phosphate → CDP-1,2-dihexadec-9-enoylglycerol + Diphosphate | cytosol | 2.7.7.41 | WP_073548921.1 | -
Phosphatidylglycerol synthase (n-C16:1) | CDP-1,2-dihexadec-9-enoylglycerol + Glycerol 3-phosphate → CMP + H+ + Phosphatidylglycerophosphate (dihexadec-9-enoyl, n-C16:1) | cytosol | 2.7.8.5 | WP_073548354.1 | -
Phosphatidylglycerol phosphate phosphatase (n-C16:1) | H2O + Phosphatidylglycerophosphate (dihexadec-9-enoyl, n-C16:1) → Phosphatidylglycerol (dihexadec-9-enoyl, n-C16:1) + Phosphate | cytosol | 3.1.3.27 | - | -
Diacylglycerol kinase (n-C18:0) | 1,2-Diacyl-sn-glycerol (dioctadecanoyl, n-C18:0) + ATP → ADP + H+ + 1,2-dioctadecanoyl-sn-glycerol 3-phosphate | cytosol | - | WP_073550661.1 or WP_073551215.1 | -
CDP-diacylglycerol synthetase (n-C18:0) | CTP + H+ + 1,2-dioctadecanoyl-sn-glycerol 3-phosphate → CDP-1,2-dioctadecanoylglycerol + Diphosphate | cytosol | 2.7.7.41 | WP_073548921.1 | -
Phosphatidylglycerol synthase (n-C18:0) | CDP-1,2-dioctadecanoylglycerol + Glycerol 3-phosphate → CMP + H+ + Phosphatidylglycerophosphate (dioctadecanoyl, n-C18:0) | cytosol | 2.7.8.5 | WP_073548354.1 | -
Diacylglycerol kinase (n-C18:1) | 1,2-Diacyl-sn-glycerol (dioctadec-11-enoyl, n-C18:1) + ATP → ADP + H+ + 1,2-dioctadec-11-enoyl-sn-glycerol 3-phosphate | cytosol | - | WP_073550661.1 or WP_073551215.1 | -
CDP-diacylglycerol synthetase (n-C18:1) | CTP + H+ + 1,2-dioctadec-11-enoyl-sn-glycerol 3-phosphate → CDP-1,2-dioctadec-11-enoylglycerol + Diphosphate | cytosol | 2.7.7.41 | WP_073548921.1 | -
Phosphatidylglycerol synthase (n-C18:1) | CDP-1,2-dioctadec-11-enoylglycerol + Glycerol 3-phosphate → CMP + H+ + Phosphatidylglycerophosphate (dioctadec-11-enoyl, n-C18:1) | cytosol | 2.7.8.5 | WP_073548354.1 | -
Phosphatidylglycerol phosphate phosphatase (n-C18:1) | H2O + Phosphatidylglycerophosphate (dioctadec-11-enoyl, n-C18:1) → Phosphatidylglycerol (dioctadec-11-enoyl, n-C18:1) + Phosphate | cytosol | 3.1.3.27 | - | -
Lysophospholipase L2 (2-acylglycerophosphotidate, n-C12:0) | 2-dodecanoyl-sn-glycerol 3-phosphate + H2O → Dodecanoate (n-C12:0) + Glycerol 3-phosphate + 2 H+ | cytosol | 3.1.1.5 | - | -
Glycerol-3-phosphate acyltransferase (C12:0) | Dodecanoyl-ACP (n-C12:0ACP) + Glycerol 3-phosphate → 1-dodecanoyl-sn-glycerol 3-phosphate + Acyl carrier protein | cytosol | 2.3.1.15 | WP_073547873.1 | -
1-tetradecanoyl-sn-glycerol 3-phosphate O-acyltransferase (n-C12:0) | 1-dodecanoyl-sn-glycerol 3-phosphate + Dodecanoyl-ACP (n-C12:0ACP) → Acyl carrier protein + 1,2-didodecanoyl-sn-glycerol 3-phosphate | cytosol | 2.3.1.51 | WP_084544219.1 | -
Phosphatidate phosphatase (n-C12:0) | H2O + 1,2-didodecanoyl-sn-glycerol 3-phosphate → 1,2-Diacyl-sn-glycerol (didodecanoyl, n-C12:0) + Phosphate | cytosol | - | - | -
Diacylglycerol kinase (n-C12:0) | 1,2-Diacyl-sn-glycerol (didodecanoyl, n-C12:0) + ATP → ADP + H+ + 1,2-didodecanoyl-sn-glycerol 3-phosphate | cytosol | - | WP_073550661.1 or WP_073551215.1 | -
Glycerol-3-phosphate acyltransferase (C14:0) | Glycerol 3-phosphate + Myristoyl-ACP (n-C14:0ACP) → 1-tetradecanoyl-sn-glycerol 3-phosphate + Acyl carrier protein | cytosol | 2.3.1.15 | WP_073547873.1 | -
1-tetradecanoyl-sn-glycerol 3-phosphate O-acyltransferase (n-C14:0) | 1-tetradecanoyl-sn-glycerol 3-phosphate + Myristoyl-ACP (n-C14:0ACP) → Acyl carrier protein + 1,2-ditetradecanoyl-sn-glycerol 3-phosphate | cytosol | 2.3.1.51 | WP_084544219.1 | -
Phosphatidate phosphatase (n-C14:0) | H2O + 1,2-ditetradecanoyl-sn-glycerol 3-phosphate → 1,2-Diacyl-sn-glycerol (ditetradecanoyl, n-C14:0) + Phosphate | cytosol | - | - | -
Diacylglycerol kinase (n-C14:0) | 1,2-Diacyl-sn-glycerol (ditetradecanoyl, n-C14:0) + ATP → ADP + H+ + 1,2-ditetradecanoyl-sn-glycerol 3-phosphate | cytosol | - | WP_073550661.1 or WP_073551215.1 | -
Glycerol-3-phosphate acyltransferase (C14:1) | Glycerol 3-phosphate + Cis-tetradec-7-enoyl-[acyl-carrier protein] (n-C14:1) → 1-tetradec-7-enoyl-sn-glycerol 3-phosphate + Acyl carrier protein | cytosol | 2.3.1.15 | - | -
1-tetradec-7-enoyl-sn-glycerol 3-phosphate O-acyltransferase (n-C14:1) | 1-tetradec-7-enoyl-sn-glycerol 3-phosphate + Cis-tetradec-7-enoyl-[acyl-carrier protein] (n-C14:1) → Acyl carrier protein + 1,2-ditetradec-7-enoyl-sn-glycerol 3-phosphate | cytosol | 2.3.1.51 | WP_084544219.1 | -
Glycerol-3-phosphate acyltransferase (C16:0) | Glycerol 3-phosphate + Palmitoyl-ACP (n-C16:0ACP) → 1-hexadecanoyl-sn-glycerol 3-phosphate + Acyl carrier protein | cytosol | 2.3.1.15 | WP_073547873.1 or WP_073548002.1 | -
1-hexadecanoyl-sn-glycerol 3-phosphate O-acyltransferase (n-C16:0) | 1-hexadecanoyl-sn-glycerol 3-phosphate + Palmitoyl-ACP (n-C16:0ACP) → Acyl carrier protein + 1,2-dihexadecanoyl-sn-glycerol 3-phosphate | cytosol | 2.3.1.51 | WP_073547871.1 or WP_084544219.1 | -
Glycerol-3-phosphate acyltransferase (C16:1) | Glycerol 3-phosphate + Cis-hexadec-9-enoyl-[acyl-carrier protein] (n-C16:1) → 1-hexadec-9-enoyl-sn-glycerol 3-phosphate + Acyl carrier protein | cytosol | 2.3.1.15 | WP_073547873.1 or WP_073548002.1 | -
1-hexadec-7-enoyl-sn-glycerol 3-phosphate O-acyltransferase (n-C16:1) | 1-hexadec-9-enoyl-sn-glycerol 3-phosphate + Cis-hexadec-9-enoyl-[acyl-carrier protein] (n-C16:1) → Acyl carrier protein + 1,2-dihexadec-9-enoyl-sn-glycerol 3-phosphate | cytosol | 2.3.1.51 | WP_073547871.1 or WP_084544219.1 | -
Glycerol-3-phosphate acyltransferase (C18:0) | Glycerol 3-phosphate + Octadecanoyl-ACP (n-C18:0ACP) → 1-octadecanoyl-sn-glycerol 3-phosphate + Acyl carrier protein | cytosol | 2.3.1.15 | WP_073547873.1 or WP_073548002.1 | -
1-octadecanoyl-sn-glycerol 3-phosphate O-acyltransferase (n-C18:0) | 1-octadecanoyl-sn-glycerol 3-phosphate + Octadecanoyl-ACP (n-C18:0ACP) → Acyl carrier protein + 1,2-dioctadecanoyl-sn-glycerol 3-phosphate | cytosol | 2.3.1.51 | WP_073547871.1 or WP_084544219.1 | -
Glycerol-3-phosphate acyltransferase (C18:1) | Glycerol 3-phosphate + Cis-octadec-11-enoyl-[acyl-carrier protein] (n-C18:1) → 1-octadec-11-enoyl-sn-glycerol 3-phosphate + Acyl carrier protein | cytosol | 2.3.1.15 | WP_073547873.1 or WP_073548002.1 | -
1-octadec-7-enoyl-sn-glycerol 3-phosphate O-acyltransferase (n-C18:1) | 1-octadec-11-enoyl-sn-glycerol 3-phosphate + Cis-octadec-11-enoyl-[acyl-carrier protein] (n-C18:1) → Acyl carrier protein + 1,2-dioctadec-11-enoyl-sn-glycerol 3-phosphate | cytosol | 2.3.1.51 | WP_073547871.1 or WP_084544219.1 | -
Glycerol-3-phosphate dehydrogenase (NAD) | Glycerol 3-phosphate + Nicotinamide adenine dinucleotide ⇌ Dihydroxyacetone phosphate + H+ + Nicotinamide adenine dinucleotide - reduced | cytosol | 1.1.1.94 | WP_073548104.1 or WP_073551334.1 | -
Lysophospholipase L2 (2-acylglycerophosphotidate, n-C14:0) | 2-tetradecanoyl-sn-glycerol 3-phosphate + H2O → Glycerol 3-phosphate + 2 H+ + Tetradecanoate (n-C14:0) | cytosol | 3.1.1.5 | - | -
Lysophospholipase L2 (2-acylglycerophosphotidate, n-C16:1) | 2-hexadec-9-enoyl-sn-glycerol 3-phosphate + H2O → Glycerol 3-phosphate + 2 H+ + Hexadecenoate (n-C16:1) | cytosol | - | - | -
Lysophospholipase L2 (2-acylglycerophosphotidate, n-C18:0) | 2-octadecanoyl-sn-glycerol 3-phosphate + H2O → Glycerol 3-phosphate + 2 H+ + Octadecanoate (n-C18:0) | cytosol | 3.1.1.5 | - | -
Lysophospholipase L2 (2-acylglycerophosphotidate, n-C18:1) | 2-octadec-11-enoyl-sn-glycerol 3-phosphate + H2O → Glycerol 3-phosphate + 2 H+ + Octadecenoate (n-C18:1) | cytosol | - | - | -
Lysophospholipase L2 (2-acylglycerophosphoethanolamine, n-C14:1) | 2-Acyl-sn-glycero-3-phosphoethanolamine (n-C14:1) + H2O → Sn-Glycero-3-phosphoethanolamine + H+ + Tetradecenoate (n-C14:1) | cytosol | - | - | -
Glycerophosphodiester phosphodiesterase (Glycerophosphoethanolamine) | Sn-Glycero-3-phosphoethanolamine + H2O → Ethanolamine + Glycerol 3-phosphate + H+ | cytosol | 3.1.4.46 | WP_084544226.1 | -
Phosphatidate phosphatase (periplasmic, n-C14:1) | H2O + 1,2-ditetradec-7-enoyl-sn-glycerol 3-phosphate → 1,2-Diacyl-sn-glycerol (ditetradec-7-enoyl, n-C14:1) + Phosphate | periplasm | - | - | -
Phosphatidate phosphatase (periplasmic, n-C16:0) | H2O + 1,2-dihexadecanoyl-sn-glycerol 3-phosphate → 1,2-Diacyl-sn-glycerol (dihexadecanoyl, n-C16:0) + Phosphate | periplasm | 3.1.3.4 | - | -
Phosphatidylglycerol phosphate phosphatase (periplasm, n-C16:0) | H2O + Phosphatidylglycerophosphate (dihexadecanoyl, n-C16:0) → Phosphatidylglycerol (dihexadecanoyl, n-C16:0) + Phosphate | periplasm | 3.1.3.27 | - | -
Phospholipase A1 (phosphatidylglycerol, n-C16:0) (periplasm) | H2O + Phosphatidylglycerol (dihexadecanoyl, n-C16:0) → 2-Acyl-sn-glycero-3-phosphoglycerol (n-C16:0) + H+ + Hexadecanoate (n-C16:0) | periplasm | - | - | -
Phospholipase A2 (phosphatidylglycerol, n-C16:0) (periplasm) | H2O + Phosphatidylglycerol (dihexadecanoyl, n-C16:0) → 1-Acyl-sn-glycero-3-phosphoglycerol (n-C16:0) + H+ + Hexadecanoate (n-C16:0) | periplasm | - | - | -
Lysophospholipase L1 (2-acylglycerophosphoglycerol, n-C16:0) (periplasm) | 1-Acyl-sn-glycero-3-phosphoglycerol (n-C16:0) + H2O → Glycerophosphoglycerol + H+ + Hexadecanoate (n-C16:0) | periplasm | - | - | -
Phosphatidylglycerol phosphate phosphatase (periplasm, n-C16:1) | H2O + Phosphatidylglycerophosphate (dihexadec-9-enoyl, n-C16:1) → Phosphatidylglycerol (dihexadec-9-enoyl, n-C16:1) + Phosphate | periplasm | 3.1.3.27 | - | -
Cardiolipin synthase (periplasmic, n-C16:1) | 2 Phosphatidylglycerol (dihexadec-9-enoyl, n-C16:1) ⇌ Cardiolipin (tetrahexadec-9-enoyl, n-C16:1) + Glycerol | periplasm | - | WP_073549532.1 | -
Cardiolipin hydrolase (periplasm, n-C16:1) | Cardiolipin (tetrahexadec-9-enoyl, n-C16:1) + H2O → H+ + 1,2-dihexadec-9-enoyl-sn-glycerol 3-phosphate + Phosphatidylglycerol (dihexadec-9-enoyl, n-C16:1) | periplasm | - | - | -
Phosphatidate phosphatase (periplasmic, n-C16:1) | H2O + 1,2-dihexadec-9-enoyl-sn-glycerol 3-phosphate → 1,2-Diacyl-sn-glycerol (dihexadec-9-enoyl, n-C16:1) + Phosphate | periplasm | - | - | -
Phospholipase A1 (phosphatidate, n-C16:1) (periplasm) | H2O + 1,2-dihexadec-9-enoyl-sn-glycerol 3-phosphate → 2-hexadec-9-enoyl-sn-glycerol 3-phosphate + Hexadecenoate (n-C16:1) | periplasm | - | - | -
Cardiolipin synthase (periplasmic, n-C18:0) | 2 Phosphatidylglycerol (dioctadecanoyl, n-C18:0) ⇌ Cardiolipin (tetraoctadecanoyl, n-C18:0) + Glycerol | periplasm | - | WP_073549532.1 | -
Cardiolipin hydrolase (periplasm, n-C18:0) | Cardiolipin (tetraoctadecanoyl, n-C18:0) + H2O → H+ + 1,2-dioctadecanoyl-sn-glycerol 3-phosphate + Phosphatidylglycerol (dioctadecanoyl, n-C18:0) | periplasm | - | - | -
Phosphatidate phosphatase (periplasmic, n-C18:0) | H2O + 1,2-dioctadecanoyl-sn-glycerol 3-phosphate → 1,2-Diacyl-sn-glycerol (dioctadecanoyl, n-C18:0) + Phosphate | periplasm | - | - | -
Phospholipase A1 (phosphatidate, n-C18:0) (periplasm) | H2O + 1,2-dioctadecanoyl-sn-glycerol 3-phosphate → 2-octadecanoyl-sn-glycerol 3-phosphate + Octadecanoate (n-C18:0) | periplasm | 3.1.1.32 | - | -
Phospholipase A1 (phosphatidylglycerol, n-C18:0) (periplasm) | H2O + Phosphatidylglycerol (dioctadecanoyl, n-C18:0) → 2-Acyl-sn-glycero-3-phosphoglycerol (n-C18:0) + H+ + Octadecanoate (n-C18:0) | periplasm | - | - | -
Cardiolipin synthase (periplasmic, n-C18:1) | 2 Phosphatidylglycerol (dioctadec-11-enoyl, n-C18:1) ⇌ Cardiolipin (tetraoctadec-11-enoyl, n-C18:1) + Glycerol | periplasm | - | WP_073549532.1 | -
Cardiolipin hydrolase (periplasm, n-C18:1) | Cardiolipin (tetraoctadec-11-enoyl, n-C18:1) + H2O → H+ + 1,2-dioctadec-11-enoyl-sn-glycerol 3-phosphate + Phosphatidylglycerol (dioctadec-11-enoyl, n-C18:1) | periplasm | - | - | -
Phosphatidate phosphatase (periplasmic, n-C18:1) | H2O + 1,2-dioctadec-11-enoyl-sn-glycerol 3-phosphate → 1,2-Diacyl-sn-glycerol (dioctadec-11-enoyl, n-C18:1) + Phosphate | periplasm | - | - | -
Phospholipase A1 (phosphatidate, n-C18:1) (periplasm) | H2O + 1,2-dioctadec-11-enoyl-sn-glycerol 3-phosphate → 2-octadec-11-enoyl-sn-glycerol 3-phosphate + Octadecenoate (n-C18:1) | periplasm | - | - | -
Phosphatidylglycerol phosphate phosphatase (periplasm, n-C18:0) | H2O + Phosphatidylglycerophosphate (dioctadecanoyl, n-C18:0) → Phosphatidylglycerol (dioctadecanoyl, n-C18:0) + Phosphate | periplasm | 3.1.3.27 | - | -
Phosphatidylglycerol phosphate phosphatase (periplasm, n-C18:1) | H2O + Phosphatidylglycerophosphate (dioctadec-11-enoyl, n-C18:1) → Phosphatidylglycerol (dioctadec-11-enoyl, n-C18:1) + Phosphate | periplasm | 3.1.3.27 | - | -
Phospholipase A1 (phosphatidate, n-C12:0) (periplasm) | H2O + 1,2-didodecanoyl-sn-glycerol 3-phosphate → 2-dodecanoyl-sn-glycerol 3-phosphate + Dodecanoate (n-C12:0) | periplasm | 3.1.1.32 | - | -
Phospholipase A1 (phosphatidate, n-C14:0) (periplasm) | H2O + 1,2-ditetradecanoyl-sn-glycerol 3-phosphate → 2-tetradecanoyl-sn-glycerol 3-phosphate + Tetradecanoate (n-C14:0) | periplasm | 3.1.1.32 | - | -
Phospholipase A1 (phosphatidylethanolamine, n-C12:0) (periplasm) | H2O + Phosphatidylethanolamine (didodecanoyl, n-C12:0) → 2-Acyl-sn-glycero-3-phosphoethanolamine (n-C12:0) + Dodecanoate (n-C12:0) + H+ | periplasm | - | - | -
Phospholipase A1 (phosphatidylethanolamine, n-C14:0) (periplasm) | H2O + Phosphatidylethanolamine (ditetradecanoyl, n-C14:0) → 2-Acyl-sn-glycero-3-phosphoethanolamine (n-C14:0) + H+ + Tetradecanoate (n-C14:0) | periplasm | - | - | -
Phospholipase A1 (phosphatidylethanolamine, n-C14:1) (periplasm) | H2O + Phosphatidylethanolamine (ditetradec-7-enoyl, n-C14:1) → 2-Acyl-sn-glycero-3-phosphoethanolamine (n-C14:1) + H+ + Tetradecenoate (n-C14:1) | periplasm | - | - | -
Phospholipase A1 (phosphatidylethanolamine, n-C16:0) (periplasm) | H2O + Phosphatidylethanolamine (dihexadecanoyl, n-C16:0) → 2-Acyl-sn-glycero-3-phosphoethanolamine (n-C16:0) + H+ + Hexadecanoate (n-C16:0) | periplasm | 3.1.1.32 | - | -
Phospholipase A1 (phosphatidylethanolamine, n-C16:1) (periplasm) | H2O + Phosphatidylethanolamine (dihexadec-9enoyl, n-C16:1) → 2-Acyl-sn-glycero-3-phosphoethanolamine (n-C16:1) + H+ + Hexadecenoate (n-C16:1) | periplasm | - | - | -
Phospholipase A1 (phosphatidylethanolamine, n-C18:0) (periplasm) | H2O + Phosphatidylethanolamine (dioctadecanoyl, n-C18:0) → 2-Acyl-sn-glycero-3-phosphoethanolamine (n-C18:0) + H+ + Octadecanoate (n-C18:0) | periplasm | 3.1.1.32 | - | -
Phospholipase A1 (phosphatidylethanolamine, n-C18:1) (periplasm) | H2O + Phosphatidylethanolamine (dioctadec-11-enoyl, n-C18:1) → 2-Acyl-sn-glycero-3-phosphoethanolamine (n-C18:1) + H+ + Octadecenoate (n-C18:1) | periplasm | - | - | -
Phospholipase A1 (phosphatidylglycerol, n-C12:0) (periplasm) | H2O + Phosphatidylglycerol (didodecanoyl, n-C12:0) → 2-Acyl-sn-glycero-3-phosphoglycerol (n-C12:0) + Dodecanoate (n-C12:0) + H+ | periplasm | - | - | -
Phospholipase A1 (phosphatidylglycerol, n-C14:0) (periplasm) | H2O + Phosphatidylglycerol (ditetradecanoyl, n-C14:0) → 2-Acyl-sn-glycero-3-phosphoglycerol (n-C14:0) + H+ + Tetradecanoate (n-C14:0) | periplasm | - | - | -
Phospholipase A1 (phosphatidylglycerol, n-C14:1) (periplasm) | H2O + Phosphatidylglycerol (ditetradec-7-enoyl, n-C14:1) → 2-Acyl-sn-glycero-3-phosphoglycerol (n-C14:1) + H+ + Tetradecenoate (n-C14:1) | periplasm | - | - | -